GMP biosynthesis in Ophiocordyceps camponoti-floridani

Class: Purine metabolism. Proteins placed by automatic annotation (unreviewed entries).

Sub-pathway: GMP from XMP (L-Gln route)
Step 1 of 1: GMP synthase (glutamine-hydrolyzing) (EC 6.3.5.2). Genes: GQ602_002007 (A0A8H4Q9I7)
  XMP + L-glutamine + ATP + H2O = GMP + L-glutamate + AMP + diphosphate + 2 H(+) [RHEA:11680]
